Secondary metabolism > phenolics > p-coumaroyl-CoA biosynthesis > phenylalanine ammonia lyase activity
Ananas comosus, MapMan bin assignment (PLAZA 5.0)

Identifier: 9.2.1.1
Parent bin: Secondary metabolism > phenolics > p-coumaroyl-CoA biosynthesis
Child terms with annotated genes: Secondary metabolism > phenolics > p-coumaroyl-CoA biosynthesis > phenylalanine ammonia lyase activity > phenylalanine ammonia lyase (PAL) (6); Secondary metabolism > phenolics > p-coumaroyl-CoA biosynthesis > phenylalanine ammonia lyase activity > substrate adaptor of regulatory SCF ubiquitin ligase (SAGL1) (1)

Secondary metabolism > phenolics > p-coumaroyl-CoA biosynthesis > phenylalanine ammonia lyase activity > phenylalanine ammonia lyase (PAL) (6):
- Aco006987
- Aco007727
- Aco013943
- Aco020618
- Aco027752
- LOC109729001 (phenylalanine ammonia-lyase-like)

Secondary metabolism > phenolics > p-coumaroyl-CoA biosynthesis > phenylalanine ammonia lyase activity > substrate adaptor of regulatory SCF ubiquitin ligase (SAGL1) (1):
LOC109709835
